NAD(+) biosynthesis in Euzebyella marina

Class: Cofactor biosynthesis. Proteins placed by automatic annotation (unreviewed entries).

Sub-pathway: quinolinate from L-kynurenine
Step 1 of 3: kynurenine 3-monooxygenase (EC 1.14.13.9). Genes: kmo (D1013_06115, A0A3G2L401)
  L-kynurenine + NADPH + O2 + H(+) = 3-hydroxy-L-kynurenine + NADP(+) + H2O [RHEA:20545]
Step 2 of 3: kynureninase (EC 3.7.1.3). Genes: kynU (D1013_06080, A0A3G2L3Z4)
  L-kynurenine + H2O = anthranilate + L-alanine + H(+) [RHEA:16813]
  3-hydroxy-L-kynurenine + H2O = 3-hydroxyanthranilate + L-alanine + H(+) [RHEA:25143]
Step 3 of 3: 3-hydroxyanthranilate 3,4-dioxygenase (EC 1.13.11.6). Genes: nbaC (D1013_00080, A0A3G2LBA3)
  3-hydroxyanthranilate + O2 = (2Z,4Z)-2-amino-3-carboxymuconate 6-semialdehyde [RHEA:17953]

Sub-pathway: nicotinate D-ribonucleotide from quinolinate
Step 1 of 1: nicotinate-nucleotide diphosphorylase (carboxylating) (EC 2.4.2.19). Genes: nadC (D1013_10885, A0A3G2L6Q4)
  nicotinate beta-D-ribonucleotide + CO2 + diphosphate = quinolinate + 5-phospho-alpha-D-ribose 1-diphosphate + 2 H(+) [RHEA:12733]

Sub-pathway: deamido-NAD(+) from nicotinate D-ribonucleotide
Step 1 of 1: nicotinate-nucleotide adenylyltransferase (EC 2.7.7.18). Genes: nadD (D1013_02070, A0A3G2L219)
  nicotinate beta-D-ribonucleotide + ATP + H(+) = deamido-NAD(+) + diphosphate [RHEA:22860]

Sub-pathway: NAD(+) from deamido-NAD(+) (ammonia route)
Step 1 of 1: NAD(+) synthase (EC 6.3.1.5). Genes: nadE (D1013_05565, A0A3G2L3M6)
  deamido-NAD(+) + NH4(+) + ATP = AMP + diphosphate + NAD(+) + H(+) [RHEA:21188]
